Organism: Durio zibethinus
Source: MapMan bin assignment (PLAZA 5.0)

Genes assigned to this bin (5):
Duzib147G0215, Duzib187G1025, Duzib213G0981, Duzib264G0462, Duzib268G1240

MapMan bin: Protein biosynthesis > ribosome biogenesis > small ribosomal subunit (SSU) > SSU proteome > component RPS17
Identifier: 17.1.3.1.19
Parent bin: Protein biosynthesis > ribosome biogenesis > small ribosomal subunit (SSU) > SSU proteome
